Lipopolysaccharide biosynthesis in Rudanella paleaurantiibacter

Class: Bacterial outer membrane biogenesis. Proteins placed by automatic annotation (unreviewed entries).

Member: 3-deoxy-8-phosphooctulonate synthase (EC 2.5.1.55). Genes: kdsA (F5984_05280, A0A7J5U3N2)
  D-arabinose 5-phosphate + phosphoenolpyruvate + H2O = 3-deoxy-alpha-D-manno-2-octulosonate-8-phosphate + phosphate [RHEA:14053]
